Carbon fixation in photosynthetic organisms - Staphylococcus roterodami
KEGG pathway srot00710
Organism: Staphylococcus roterodami (Prokaryotes > Bacteria > Bacilli > Staphylococcus)
Projected from a reference pathway through KEGG orthologs, so not all of it need apply to this organism.
Class: Metabolism > Energy metabolism

## Reductive pentose phosphate cycle (Calvin cycle) (module M00165, partly present)
1) CO2 + D-Ribulose 1,5-bisphosphate => 3-Phospho-D-glycerate. Reaction R00024. No gene is listed for this step.
2) 3-Phospho-D-glycerate => 3-Phospho-D-glyceroyl phosphate. ATP + 3-Phospho-D-glycerate <=> ADP + 3-Phospho-D-glyceroyl phosphate (R01512, EC 2.7.2.3). Catalysed by phosphoglycerate kinase: ML435_03680.
3) 3-Phospho-D-glyceroyl phosphate => D-Glyceraldehyde 3-phosphate. D-Glyceraldehyde 3-phosphate + Orthophosphate + NAD+ <=> 3-Phospho-D-glyceroyl phosphate + NADH + H+ (R01061, EC 1.2.1.12, 1.2.1.59). Catalysed by glyceraldehyde 3-phosphate dehydrogenase (phosphorylating): gap (ML435_03675); glyceraldehyde-3-phosphate dehydrogenase (NAD(P)+) (phosphorylating): ML435_07910. Alternatively: D-Glyceraldehyde 3-phosphate + Orthophosphate + NADP+ <=> 3-Phospho-D-glyceroyl phosphate + NADPH + H+ (R01063, EC 1.2.1.59). Catalysed by glyceraldehyde-3-phosphate dehydrogenase (NAD(P)+) (phosphorylating): ML435_07910.
4) D-Glyceraldehyde 3-phosphate <=> Glycerone phosphate (R01015, EC 5.3.1.1). Catalysed by triosephosphate isomerase (TIM): tpiA (ML435_03685).
5) D-Glyceraldehyde 3-phosphate + Glycerone phosphate => D-Fructose 1,6-bisphosphate. D-Fructose 1,6-bisphosphate <=> Glycerone phosphate + D-Glyceraldehyde 3-phosphate (R01068, EC 4.1.2.13). Catalysed by fructose-bisphosphate aldolase, class I: ML435_12550; fructose-bisphosphate aldolase, class II: ML435_10145.
6) D-Fructose 1,6-bisphosphate => D-Fructose 6-phosphate. D-Fructose 1,6-bisphosphate + H2O <=> D-Fructose 6-phosphate + Orthophosphate (R00762, EC 3.1.3.11). Catalysed by fructose-1,6-bisphosphatase III: ML435_12090.
7) D-Fructose 6-phosphate + D-Glyceraldehyde 3-phosphate <=> D-Erythrose 4-phosphate + D-Xylulose 5-phosphate (R01067, EC 2.2.1.1). Catalysed by transketolase: tkt (ML435_06225).
8) D-Erythrose 4-phosphate + Glycerone phosphate => Sedoheptulose 1,7-bisphosphate. Sedoheptulose 1,7-bisphosphate <=> Glycerone phosphate + D-Erythrose 4-phosphate (R01829, EC 4.1.2.13). Catalysed by fructose-bisphosphate aldolase, class I: ML435_12550; fructose-bisphosphate aldolase, class II: ML435_10145.
9) From the product of step 7: D-Erythrose 4-phosphate + D-Fructose 6-phosphate => Sedoheptulose 7-phosphate + D-Glyceraldehyde 3-phosphate. Sedoheptulose 7-phosphate + D-Glyceraldehyde 3-phosphate <=> D-Erythrose 4-phosphate + D-Fructose 6-phosphate (R08575, EC 2.2.1.2). Catalysed by transaldolase: ML435_08385.
10) From the product of step 8: Sedoheptulose 1,7-bisphosphate => Sedoheptulose 7-phosphate. Reaction R01845. No gene is listed for this step.
11) Sedoheptulose 7-phosphate + D-Glyceraldehyde 3-phosphate <=> D-Ribose 5-phosphate + D-Xylulose 5-phosphate (R01641, EC 2.2.1.1). Catalysed by transketolase: tkt.
12) D-Ribose 5-phosphate => D-Ribulose 5-phosphate. Reaction R01056. No gene is listed for this step.
13) From the product of step 11: D-Xylulose 5-phosphate => D-Ribulose 5-phosphate. D-Ribulose 5-phosphate <=> D-Xylulose 5-phosphate (R01529, EC 5.1.3.1). Catalysed by ribulose-phosphate 3-epimerase: rpe (ML435_05605).
14) D-Ribulose 5-phosphate => D-Ribulose 1,5-bisphosphate. Reaction R01523. No gene is listed for this step.

## Further reactions
Oxaloacetate => Phosphoenolpyruvate. ATP + Oxaloacetate <=> ADP + Phosphoenolpyruvate + CO2 (R00341, EC 4.1.1.49). Catalysed by phosphoenolpyruvate carboxykinase (ATP): pckA (ML435_08420).

## Other genes on the map
ML435_11210: ribose 5-phosphate isomerase
